Organism: Bos taurus
EC: 3.1.3.11
Copies in the complex: 4

## Function
Catalyzes the hydrolysis of fructose 1,6-bisphosphate to fructose 6-phosphate in the presence of divalent cations, acting as a rate-limiting enzyme in gluconeogenesis. Plays a role in regulating glucose sensing and insulin secretion of pancreatic beta-cells. Appears to modulate glycerol gluconeogenesis in liver. Important regulator of appetite and adiposity; increased expression of the protein in liver after nutrient excess increases circulating satiety hormones and reduces appetite-stimulating neuropeptides and thus seems to provide a feedback mechanism to limit weight gain (By similarity).

## Reactions catalysed
Fructose 1,6-bisphosphate + Water => Fructose 6-phosphate + Phosphate

Enzyme or complex: Fructose-1,6-bisphosphatase 1 (FBP1, UniProt Q3SZB7)